# MDH1B
Organism: Homo sapiens
Evidence: text mining, prediction, high-throughput screens or automatic expansion of pathway diagrams; not curated as such by hand
Identifier: Q5I0G3
Protein name: Putative malate dehydrogenase 1B

Text-mined or predicted regulation:
1. Transcription factors without a cited paper, each regulates transcription of MDH1B: STAT1, TFAP2C [PAZAR, DoRothEA confidence D]; ZBTB33 [ENCODE-proximal]